One subsystem of Pantoea.stewartii_model (LanCong07/maize), a genome-scale metabolic model of Pantoea stewartii: 3 reactions and 1 gene.
The model file names no subsystems; reactions are grouped by the subsystem or pathway that their identifiers have in BiGG, VMH, KEGG or MetaCyc, so a group may be only a fragment of its pathway.

- 2-Oxoglutarate + CoA + NAD+ => CO2 + NADH + Succinyl-CoA in the cytosol. 2-Oxogluterate dehydrogenase (EC 1.2.1.52, 1.2.4.2, 1.8.1.4, 2.3.1.61), encoded by bin2_fa_15.
- ATP + CoA + Succinate <=> ADP + Phosphate + Succinyl-CoA in the cytosol. Succinyl-CoA synthetase (ADP-forming) (EC 6.2.1.5), no gene assigned.
- 2-Demethylmenaquinol 8 + Fumarate => 2-Demethylmenaquinone 8 + Succinate in the cytosol. Fumarate reductase (EC 1.3.99.1), no gene assigned.

Subsystem: Citric Acid Cycle